Path2Models BMID000000141690: Polyketide sugar unit biosynthesis
Organism: Photorhabdus luminescens subsp. laumondii (strain TT01)
2 reactions and 3 genes.
The model assigns no subsystems; reactions are grouped by the KEGG pathway of their KEGG reaction, so a group may be only a fragment of its pathway. Arrows are two-way because the pipeline did not curate directions.

1. dTDPglucose 4,6-hydro-lyase, EC 4.2.1.46
   H2O + dTDP-4-dehydro-6-deoxy-alpha-D-glucose <-> dTDP-alpha-D-glucose  (intracellular)
   Genes: plu4658

2. dTTP:alpha-D-glucose-1-phosphate thymidylyltransferase, EC 2.7.7.24, 2.7.7.33
   H(+) + diphosphate(3-) + dTDP-alpha-D-glucose <-> H(+) + dTTP(3-) + alpha-D-glucose 1-phosphate(2-)  (intracellular)
   Genes: plu4657 or plu4811

Genes: plu4658, plu4657, plu4811